3,4-dihydroxybenzoate biosynthesis in Streptomyces monashensis

Class: Aromatic compound metabolism. Proteins placed by automatic annotation (unreviewed entries).

Sub-pathway: 3,4-dihydroxybenzoate from 3-dehydroquinate
Step 2 of 2: 3-dehydroshikimate dehydratase (EC 4.2.1.118). Genes: BIV23_38035 (A0A1S2PHA4)
  3-dehydroshikimate = 3,4-dihydroxybenzoate + H2O [RHEA:24848]
